Efferocytosis - Pseudomonas tritici
KEGG pathway ptrt04148
Organism: Pseudomonas tritici (Prokaryotes > Bacteria > other Gammaproteobacteria > Pseudomonas)
Derived from the reference map by orthology, which does not show that the pathway is active here.
Class: Cellular Processes > Transport and catabolism

[Genes]
  HU722_0005290: type III PLP-dependent enzyme [K01581; EC 4.1.1.17]
  petA (HU722_0005445): ubiquinol-cytochrome c reductase iron-sulfur subunit [K00411; EC 7.1.1.8]
